10093 (GEMsforTrophicLevels): Beta oxidation of unsaturated fatty acids (n-7) (mitochondrial)
Organism: Mus pahari
17 reactions and 14 genes.

1. Medium-Chain Acyl Coenzyme A Dehydrogenase (HMR_3240), EC 1.3.8.7, 1.3.8.8, 1.3.8.9, 1.3.99.-
   (13Z)-eicosenoyl-CoA + FAD => FADH2 + trans,cis-2,13-eicosadienoyl-CoA  (mitochondria)
   Genes: Acadvl [MGP_PahariEiJ_G0017745] or Acadm [MGP_PahariEiJ_G0027203] or Acadl [MGP_PahariEiJ_G0027466]

2. Enoyl Coenzyme A Hydratase (HMR_3241), EC 4.2.1.17
   H2O + trans,cis-2,13-eicosadienoyl-CoA => 3(S)-hydroxy-13-cis-eicosenoyl-CoA  (mitochondria)
   Genes: Echs1 [MGP_PahariEiJ_G0013836] and Ehhadh [MGP_PahariEiJ_G0016300] and Hadha [MGP_PahariEiJ_G0029329]

3. 3-Hydroxyacyl Coenzyme A Dehydrogenase (HMR_3242), EC 1.1.1.35, 1.1.1.211
   3(S)-hydroxy-13-cis-eicosenoyl-CoA + NAD+ => 3-oxo-13-cis-eicosenoyl-CoA + H+ + NADH  (mitochondria)
   Genes: Hadh [MGP_PahariEiJ_G0027087] and Hadha [MGP_PahariEiJ_G0029329] and Hsd17b10 [MGP_PahariEiJ_G0032035]

4. Acetyl Coenzyme A C-Acyltransferase (HMR_3243), EC 2.3.1.16, 1.1.1.211
   3-oxo-13-cis-eicosenoyl-CoA + CoA => acetyl-CoA + cis-vaccenoyl-CoA  (mitochondria)
   Genes: Acaa2 [MGP_PahariEiJ_G0019131] and Hadhb [MGP_PahariEiJ_G0029328] and Hadha [MGP_PahariEiJ_G0029329]

5. Medium-Chain Acyl Coenzyme A Dehydrogenase (HMR_3244), EC 1.3.8.7, 1.3.8.8, 1.3.8.9, 1.3.99.-
   cis-vaccenoyl-CoA + FAD => FADH2 + trans,cis-octadeca-2,11-dienoyl-CoA  (mitochondria)
   Genes: Acadvl [MGP_PahariEiJ_G0017745] or Acadm [MGP_PahariEiJ_G0027203] or Acadl [MGP_PahariEiJ_G0027466]

6. Enoyl Coenzyme A Hydratase (HMR_3245), EC 4.2.1.17
   H2O + trans,cis-octadeca-2,11-dienoyl-CoA => (S)-3-hydroxy-11-cis-octadecenoyl-CoA  (mitochondria)
   Genes: Echs1 [MGP_PahariEiJ_G0013836] and Ehhadh [MGP_PahariEiJ_G0016300] and Hadha [MGP_PahariEiJ_G0029329]

7. 3-Hydroxyacyl Coenzyme A Dehydrogenase (HMR_3246), EC 1.1.1.35, 1.1.1.211
   (S)-3-hydroxy-11-cis-octadecenoyl-CoA + NAD+ => 3-oxo-11-cis-octadecenoyl-CoA + H+ + NADH  (mitochondria)
   Genes: Hadh [MGP_PahariEiJ_G0027087] and Hadha [MGP_PahariEiJ_G0029329] and Hsd17b10 [MGP_PahariEiJ_G0032035]

8. Acetyl Coenzyme A C-Acyltransferase (HMR_3247), EC 2.3.1.16, 1.1.1.211
   3-oxo-11-cis-octadecenoyl-CoA + CoA => acetyl-CoA + palmitoleoyl-CoA  (mitochondria)
   Genes: Acaa2 [MGP_PahariEiJ_G0019131] and Hadhb [MGP_PahariEiJ_G0029328] and Hadha [MGP_PahariEiJ_G0029329]

9. HMR_3250, EC 1.3.8.7, 1.3.8.8, 1.3.8.9, 1.3.99.-
   FAD + palmitoleoyl-CoA => FADH2 + trans,cis-hexadeca-2,9-dienoyl-CoA  (mitochondria)
   Genes: Acadvl [MGP_PahariEiJ_G0017745] or Acadm [MGP_PahariEiJ_G0027203] or Acadl [MGP_PahariEiJ_G0027466]
   Evidence: PMID 1047780, 8973539, 11135616

10. HMR_3252, EC 4.2.1.17
   H2O + trans,cis-hexadeca-2,9-dienoyl-CoA => (S)-3-hydroxypalmitoleoyl-CoA  (mitochondria)
   Genes: Echs1 [MGP_PahariEiJ_G0013836] and Ehhadh [MGP_PahariEiJ_G0016300] and Hadha [MGP_PahariEiJ_G0029329]
   Evidence: PMID 9920399, 10407780, 9568246, 7923814

11. HMR_3254, EC 1.1.1.35, 1.1.1.211
   (S)-3-hydroxypalmitoleoyl-CoA + NAD+ => 3-oxopalmitoleoyl-CoA + H+ + NADH  (mitochondria)
   Genes: Hadh [MGP_PahariEiJ_G0027087] and Hadha [MGP_PahariEiJ_G0029329] and Hsd17b10 [MGP_PahariEiJ_G0032035]
   Evidence: PMID 7923814, 8319713, 11427448, 9920399

12. HMR_3256, EC 2.3.1.16, 1.1.1.211
   3-oxopalmitoleoyl-CoA + CoA => (7Z)-tetradecenoyl-CoA + acetyl-CoA  (mitochondria)
   Genes: Acaa2 [MGP_PahariEiJ_G0019131] and Hadhb [MGP_PahariEiJ_G0029328] and Hadha [MGP_PahariEiJ_G0029329]
   Evidence: PMID 7923814, 9920399, 9568246

13. HMR_3258, EC 1.3.8.7, 1.3.8.8, 1.3.8.9, 1.3.99.-
   (7Z)-tetradecenoyl-CoA + FAD => FADH2 + trans,cis-myristo-2,7-dienoyl-CoA  (mitochondria)
   Genes: Acadvl [MGP_PahariEiJ_G0017745] or Acadm [MGP_PahariEiJ_G0027203] or Acadl [MGP_PahariEiJ_G0027466]
   Evidence: PMID 1047780, 8973539, 11135616

14. HMR_3260, EC 4.2.1.17
   H2O + trans,cis-myristo-2,7-dienoyl-CoA => cis-(3S)-hydroxytetradec-7-enoyl-CoA  (mitochondria)
   Genes: Echs1 [MGP_PahariEiJ_G0013836] and Ehhadh [MGP_PahariEiJ_G0016300] and Hadha [MGP_PahariEiJ_G0029329]
   Evidence: PMID 9568246, 7923814, 9920399, 10407780

15. HMR_3262, EC 1.1.1.35, 1.1.1.211
   cis-(3S)-hydroxytetradec-7-enoyl-CoA + NAD+ => 3-oxomyrist-7-enoyl-CoA + H+ + NADH  (mitochondria)
   Genes: Hadh [MGP_PahariEiJ_G0027087] and Hadha [MGP_PahariEiJ_G0029329] and Hsd17b10 [MGP_PahariEiJ_G0032035]
   Evidence: PMID 8319713, 11427448, 9920399, 7923814

16. HMR_3264, EC 2.3.1.16, 1.1.1.211
   3-oxomyrist-7-enoyl-CoA + CoA => (5Z)-dodecenoyl-CoA + acetyl-CoA  (mitochondria)
   Genes: Acaa2 [MGP_PahariEiJ_G0019131] and Hadhb [MGP_PahariEiJ_G0029328] and Hadha [MGP_PahariEiJ_G0029329]
   Evidence: PMID 9920399, 9568246, 7923814

17. HMR_3272, EC 5.3.3.8, 5.3.3.-
   (2E)-dodecenoyl-CoA <=> (5Z)-dodecenoyl-CoA  (mitochondria)
   Genes: Ech1 [MGP_PahariEiJ_G0012698] or LOC110333969 [MGP_PahariEiJ_G0019494] or Eci2 [MGP_PahariEiJ_G0019495] or Eci1 [MGP_PahariEiJ_G0023499]
   Evidence: PMID 8486162